A KEGG organism pathway
Organism: Archangium violaceum (Prokaryotes > Bacteria > Myxococcota > Archangium)
Derived from the reference map by orthology, which does not show that the pathway is active here.

Reaction sequence 1:
(1) Chorismate => Anthranilate. Chorismate + Ammonia <=> Anthranilate + Pyruvate + H2O (R00985, EC 4.1.3.27). Catalysed by anthranilate synthase component I: JQX13_03590; anthranilate synthase component II: JQX13_03585. Alternatively: Chorismate + L-Glutamine <=> Anthranilate + Pyruvate + L-Glutamate (R00986, EC 4.1.3.27). Catalysed by anthranilate synthase component I: JQX13_03590; anthranilate synthase component II: JQX13_03585.
(2) Anthranilate <=> N-(5-Phospho-D-ribosyl)anthranilate. N-(5-Phospho-D-ribosyl)anthranilate + Diphosphate <=> Anthranilate + 5-Phospho-alpha-D-ribose 1-diphosphate (R01073, EC 2.4.2.18). Catalysed by anthranilate phosphoribosyltransferase: trpD (JQX13_03490).
(3) N-(5-Phospho-D-ribosyl)anthranilate <=> 1-(2-Carboxyphenylamino)-1-deoxy-D-ribulose 5-phosphate (R03509, EC 5.3.1.24). Catalysed by phosphoribosylanthranilate isomerase: JQX13_03500; phosphoribosyl isomerase A: JQX13_44770.
(4) 1-(2-Carboxyphenylamino)-1-deoxy-D-ribulose 5-phosphate <=> Indoleglycerol phosphate. 1-(2-Carboxyphenylamino)-1-deoxy-D-ribulose 5-phosphate <=> Indoleglycerol phosphate + CO2 + H2O (R03508, EC 4.1.1.48). Catalysed by indole-3-glycerol phosphate synthase: JQX13_03495.
(5) Indoleglycerol phosphate <=> L-Tryptophan. L-Serine + Indoleglycerol phosphate <=> L-Tryptophan + D-Glyceraldehyde 3-phosphate + H2O (R02722, EC 4.2.1.20). Catalysed by tryptophan synthase alpha chain: JQX13_03510; tryptophan synthase beta chain: trpB (JQX13_03505).

Reaction sequence 2 (genes listed for only part of it):
(1) Phosphoenolpyruvate + D-Erythrose 4-phosphate => 2-Dehydro-3-deoxy-D-arabino-heptonate 7-phosphate. Phosphoenolpyruvate + D-Erythrose 4-phosphate + H2O <=> 2-Dehydro-3-deoxy-D-arabino-heptonate 7-phosphate + Orthophosphate (R01826, EC 2.5.1.54). Catalysed by 3-deoxy-7-phosphoheptulonate synthase: JQX13_35825, JQX13_39995, JQX13_42130.
(2) 2-Dehydro-3-deoxy-D-arabino-heptonate 7-phosphate => 3-Dehydroquinate. 2-Dehydro-3-deoxy-D-arabino-heptonate 7-phosphate <=> 3-Dehydroquinate + Orthophosphate (R03083, EC 4.2.3.4). Catalysed by 3-dehydroquinate synthase: JQX13_39325.
(3) 3-Dehydroquinate <=> 3-Dehydroshikimate. 3-Dehydroquinate <=> 3-Dehydroshikimate + H2O (R03084, EC 4.2.1.10). Catalysed by 3-dehydroquinate dehydratase II: JQX13_02020, aroQ (JQX13_12320).
(4) 3-Dehydroshikimate <=> Shikimate. Reaction R02413. No gene is listed for this step.
(5) Shikimate => Shikimate 3-phosphate. ATP + Shikimate <=> ADP + Shikimate 3-phosphate (R02412, EC 2.7.1.71). Catalysed by shikimate kinase: JQX13_39340.
(6) Shikimate 3-phosphate <=> 5-O-(1-Carboxyvinyl)-3-phosphoshikimate. Phosphoenolpyruvate + Shikimate 3-phosphate <=> Orthophosphate + 5-O-(1-Carboxyvinyl)-3-phosphoshikimate (R03460, EC 2.5.1.19). Catalysed by 3-phosphoshikimate 1-carboxyvinyltransferase: JQX13_39320.
(7) 5-O-(1-Carboxyvinyl)-3-phosphoshikimate => Chorismate. 5-O-(1-Carboxyvinyl)-3-phosphoshikimate <=> Chorismate + Orthophosphate (R01714, EC 4.2.3.5). Catalysed by chorismate synthase: aroC (JQX13_39330).

Further reactions:
Chorismate <=> Prephenate (R01715, EC 5.4.99.5). Catalysed by chorismate mutase / prephenate dehydratase: pheA (JQX13_32650).
Prephenate => Phenylpyruvate. Prephenate <=> Phenylpyruvate + H2O + CO2 (R01373, EC 4.2.1.51, 4.2.1.91). Catalysed by cyclohexadienyl dehydratase: JQX13_20905; prephenate dehydratase: pheA (JQX13_29330); chorismate mutase / prephenate dehydratase: pheA.
Phenylpyruvate <=> L-Phenylalanine. L-Phenylalanine + 2-Oxoglutarate <=> Phenylpyruvate + L-Glutamate (R00694, EC 2.6.1.1, 2.6.1.9). Catalysed by aspartate aminotransferase: JQX13_19520, JQX13_19595, JQX13_43435; histidinol-phosphate aminotransferase: JQX13_42245, JQX13_43895, JQX13_44780.
3-(4-Hydroxyphenyl)pyruvate <=> L-Tyrosine. L-Tyrosine + 2-Oxoglutarate <=> 3-(4-Hydroxyphenyl)pyruvate + L-Glutamate (R00734, EC 2.6.1.1, 2.6.1.9). Catalysed by aspartate aminotransferase: JQX13_19520, JQX13_19595, JQX13_43435; histidinol-phosphate aminotransferase: JQX13_42245, JQX13_43895, JQX13_44780.
L-Arogenate => L-Phenylalanine. L-Arogenate <=> L-Phenylalanine + H2O + CO2 (R00691, EC 4.2.1.51, 4.2.1.91). Catalysed by cyclohexadienyl dehydratase: JQX13_20905; prephenate dehydratase: pheA; chorismate mutase / prephenate dehydratase: pheA.
Indoleglycerol phosphate <=> Indole. Indoleglycerol phosphate <=> Indole + D-Glyceraldehyde 3-phosphate (R02340, EC 4.2.1.20). Catalysed by tryptophan synthase alpha chain: JQX13_03510; tryptophan synthase beta chain: trpB.
Indole => L-Tryptophan. L-Serine + Indole <=> L-Tryptophan + H2O (R00674, EC 4.2.1.20). Catalysed by tryptophan synthase alpha chain: JQX13_03510; tryptophan synthase beta chain: trpB.
L-Phenylalanine => L-Tyrosine. Tetrahydrobiopterin + L-Phenylalanine + Oxygen <=> Dihydrobiopterin + L-Tyrosine + H2O (R01795, EC 1.14.16.1). Catalysed by phenylalanine-4-hydroxylase: JQX13_16990.

This pathway is Phenylalanine, tyrosine and tryptophan biosynthesis - Archangium violaceum.
KEGG pathway avm00400
Class: Metabolism > Amino acid metabolism

Modules complete in this genome:
Tryptophan biosynthesis, chorismate => tryptophan (M00023)
